# Pentose and glucuronate interconversions - Aurantiacibacter atlanticus
KEGG pathway ery00040
Organism: Aurantiacibacter atlanticus (Prokaryotes > Bacteria > Alphaproteobacteria > Aurantiacibacter)
Derived from the reference map by orthology, which does not show that the pathway is active here.
Class: Metabolism > Carbohydrate metabolism

Reactions
- UDP-glucose <=> UDP-glucuronate. UDP-glucose + H2O + 2 NAD+ <=> UDP-glucuronate + 2 NADH + 2 H+ (R00286, EC 1.1.1.22). Catalysed by UDPglucose 6-dehydrogenase: CP97_11960.
- D-Glucose 1-phosphate => UDP-glucose. UTP + D-Glucose 1-phosphate <=> Diphosphate + UDP-glucose (R00289, EC 2.7.7.9). Catalysed by UTP--glucose-1-phosphate uridylyltransferase: CP97_01520.
- 4-Deoxy-L-threo-hex-4-enopyranuronate <=> 5-Dehydro-4-deoxy-D-glucuronate (R13196, EC 4.2.99.25). Catalysed by unsaturated pyranuronate lyase: CP97_03805.
- D-Ribulose 5-phosphate <=> D-Xylulose 5-phosphate (R01529, EC 5.1.3.1). Catalysed by ribulose-phosphate 3-epimerase: CP97_01675.
